# HMBS
Organism: Homo sapiens

Predicted complexes listed under this subunit:
- HMBS, GABRE [hu.MAP3]
- HMBS, GABRE, BSCL2 [hu.MAP2]